# Carbon fixation pathways in prokaryotes - Kordiimonas sp. SCSIO 12610
KEGG pathway koz00720
Organism: Kordiimonas sp. SCSIO 12610 (Prokaryotes > Bacteria > Alphaproteobacteria > Kordiimonas)
The steps and any description are KEGG's general ones. This genome's genes are matched to them by orthology.
Only part of this genome's gene assignments is listed here.
Class: Metabolism > Energy metabolism

Carbon fixation is an important pathway for autotrophs living in various environments. Plants and cyanobacteria fix CO2 as organic compounds using solar energy mainly by the reductive pentose phosphate cycle (also called Calvin cycle, Calvin-Benson cycle, or Calvin-Benson-Bassham cycle). There are, at least, five additional carbon fixation pathways known to exist in autotrophic bacteria and archaea, which differ in reducing compounds, energy source, and oxygen sensitivity of enzymes. (i) The reductive citric acid cycle (Arnon-Buchanan cycle) is found in microaerophiles and anaerobes, such as green sulfur bacteria. In one complete turn of this cycle, four molecules of CO2 are fixed by the enzymes that are sensitive to oxygen, resulting in the production of one molecule of oxaloacetate, which is itself an intermediate of the cycle. (ii) The reductive acetyl-CoA pathway (Wood-Ljungdahl pathway) is found in strictly anaerobic bacteria and archaea (Proteobacteria, Planctomycetes, Spirochaetes, and Euryarchaeota), some of which are methane-forming. A bifunctional enzyme, carbon monoxide dehydrogenase/acetyl-CoA synthase, catalyzes the reactions from CO2 to CO and from CO2 to a methyl group, and then to generate acetyl-CoA. (iii) The 3-hydroxypropionate bicycle is found in some green non-sulphur bacteria of the family Chloroflexaceae. In one complete turn of this bicycle, three molecules of bicarbonate are converted into one molecule of pyruvate. In addition, this bicycle provides the secondary benefit of useful intermediates for biosynthesis: acetyl-CoA, glyoxylate, and succinyl-CoA. (iv) The hydroxypropionate-hydroxybutyrate cycle is found in aerobic Crenarchaeota, Acidianus, Metallosphaera, and Sulfolobales. Some of the intermediates and the carboxylation reactions are the same as in the 3-hydroxypropionate bicycle. One complete turn of this cycle generates two molecules of acetyl-CoA, one of which is reutilized in the the cycle and the other is removed for cell material biosynthesis. (v) The dicarboxylate-hydroxybutyrate cycle was named after its intermediates: succinate (a kind of dicarboxylate) and hydroxybutyrate. This cycle has been found only in Ignicoccus hospitals, a strictly anaerobic hyperthermophilic archaea. Recent genome study suggests that this cycle may exist in Desulfurococcales (to which Ignicoccus belongs) and Thermoproteales (a taxon close to the origin of archaea). The first half of the cycle, from acetyl-CoA to succinate-CoA, corresponds to the reductive citric acid cycle and the latter half of the cycle, from succinate-CoA to two molecules of acetyl-CoA, corresponds to the hydroxypropionate-hydroxybutyrate cycle.

Reactions
* Acetyl-CoA => Malonyl-CoA. ATP + Acetyl-CoA + HCO3- <=> ADP + Orthophosphate + Malonyl-CoA (R00742, EC 6.4.1.2). Catalysed by acetyl-CoA carboxylase, biotin carboxylase subunit: accC (KFF44_08245); acetyl-CoA carboxylase biotin carboxyl carrier protein: accB (KFF44_08250).
* (S)-Methylmalonyl-CoA => (R)-Methylmalonyl-CoA. (R)-Methylmalonyl-CoA <=> (S)-Methylmalonyl-CoA (R02765, EC 5.1.99.1). Catalysed by methylmalonyl-CoA/ethylmalonyl-CoA epimerase: mce (KFF44_09445).
* Succinate <=> Fumarate. Quinone + Succinate <=> Hydroquinone + Fumarate (R02164, EC 1.3.5.1). Catalysed by succinate dehydrogenase flavoprotein subunit: KFF44_14730; succinate dehydrogenase iron-sulfur subunit: KFF44_14725; succinate dehydrogenase cytochrome b subunit: sdhC (KFF44_14740); succinate dehydrogenase membrane anchor subunit: sdhD (KFF44_14735).
* Acetoacetyl-CoA => Acetyl-CoA. 2 Acetyl-CoA <=> CoA + Acetoacetyl-CoA (R00238, EC 2.3.1.9). Catalysed by acetyl-CoA C-acetyltransferase: KFF44_07785, KFF44_09040.
* Acetyl-CoA => Pyruvate. 2 Reduced ferredoxin + Acetyl-CoA + CO2 + 2 H+ <=> 2 Oxidized ferredoxin + Pyruvate + CoA (R01196, EC 1.2.7.11). Catalysed by 2-oxoglutarate/2-oxoacid ferredoxin oxidoreductase subunit beta: KFF44_14875.
* Pyruvate => Phosphoenolpyruvate. ATP + Pyruvate + Orthophosphate <=> AMP + Phosphoenolpyruvate + Diphosphate (R00206, EC 2.7.9.1). Catalysed by pyruvate, orthophosphate dikinase: ppdK (KFF44_05965).
* Oxaloacetate => (S)-Malate. (S)-Malate + NAD+ <=> Oxaloacetate + NADH + H+ (R00342, EC 1.1.1.37). Catalysed by malate dehydrogenase: mdh (KFF44_14700).
* Succinate => Succinyl-CoA. ATP + Succinate + CoA <=> ADP + Orthophosphate + Succinyl-CoA (R00405, EC 6.2.1.5). Catalysed by succinyl-CoA synthetase alpha subunit: sucD (KFF44_14690); succinyl-CoA synthetase beta subunit: sucC (KFF44_14695).
* Succinyl-CoA => 2-Oxoglutarate. 2 Reduced ferredoxin + Succinyl-CoA + CO2 + 2 H+ <=> 2 Oxidized ferredoxin + 2-Oxoglutarate + CoA (R01197, EC 1.2.7.11, 1.2.7.3). Catalysed by 2-oxoglutarate/2-oxoacid ferredoxin oxidoreductase subunit beta: KFF44_14875.
* Isocitrate => cis-Aconitate. Isocitrate <=> cis-Aconitate + H2O (R01900, EC 4.2.1.3). Catalysed by aconitate hydratase A / 2-methylisocitrate dehydratase: acnA (KFF44_00500).
* cis-Aconitate => Citrate. Citrate <=> cis-Aconitate + H2O (R01325, EC 4.2.1.3). Catalysed by aconitate hydratase A / 2-methylisocitrate dehydratase: acnA.
* 10-Formyltetrahydrofolate => 5,10-Methenyltetrahydrofolate. 5,10-Methenyltetrahydrofolate + H2O <=> 10-Formyltetrahydrofolate + H+ (R01655, EC 3.5.4.9). Catalysed by methylenetetrahydrofolate dehydrogenase (NADP+) / methenyltetrahydrofolate cyclohydrolase: folD (KFF44_01560).
* 5,10-Methenyltetrahydrofolate => 5,10-Methylenetetrahydrofolate. 5,10-Methylenetetrahydrofolate + NADP+ <=> 5,10-Methenyltetrahydrofolate + NADPH (R01220, EC 1.5.1.5). Catalysed by methylenetetrahydrofolate dehydrogenase (NADP+) / methenyltetrahydrofolate cyclohydrolase: folD.
* 5,10-Methylenetetrahydrofolate => 5-Methyltetrahydrofolate. 5-Methyltetrahydrofolate + NAD+ <=> 5,10-Methylenetetrahydrofolate + NADH + H+ (R07168, EC 1.5.1.54). Catalysed by methylenetetrahydrofolate reductase (NADH): metF (KFF44_11755).
* Acetyl-CoA <=> Acetyl phosphate. Acetyl-CoA + Orthophosphate <=> CoA + Acetyl phosphate (R00230, EC 2.3.1.8). Catalysed by phosphate acetyltransferase: pta (KFF44_12570).
* Acetate => Acetyl-CoA. ATP + Acetate + CoA <=> AMP + Diphosphate + Acetyl-CoA (R00235, EC 6.2.1.1). Catalysed by acetyl-CoA synthetase: acs (KFF44_16030).
